# Th1 and Th2 cell differentiation - Ornithorhynchus anatinus (platypus)
KEGG pathway oaa04658
Organism: Ornithorhynchus anatinus (platypus) (Eukaryotes > Animals > Mammals > Monotremata)
Genes are placed on KEGG's reference pathway by orthology. The organism may not use every step.
Class: Organismal Systems > Immune system

## Interactions and regulation (reference wiring, genes placed by orthology)
  100080275 [IFNG] activates IFNGR1/IFNGR2.
  IFNGR1/IFNGR2 activates STAT1.
  IFNGR1/IFNGR2 binds JAK1/JAK2.
  STAT1 induces expression of TBX21, 100080275 [IFNG] and IL12RB1/IL12RB2.
  The complex of MAML1 group (MAML1, MAML3, MAML2, 100080195 [MAML]) + RBPJ/RBPJL induces expression of TBX21.
  The complex of NFKB1/100081469 [NFKB1] + RELA induces expression of 100080275 [IFNG].
  IL12A/IL12B activates IL12RB1/IL12RB2.
  IL12RB1/IL12RB2 activates STAT4/100087021 [STAT4].
  IL12RB1/IL12RB2 binds JAK2 and TYK2.
  STAT4/100087021 [STAT4] induces expression of TBX21, 100080275 [IFNG] and IL12RB1/IL12RB2.
  CD4 binds LCK.
  LCK activates ZAP70.
  ZAP70 activates LAT.
  LAT activates PLCG1.
  PLCG1 activates D-myo-Inositol 1,4,5-trisphosphate and Diacylglycerol.
  Diacylglycerol activates PRKCQ.
  PRKCQ indirectly activates CHUK/IKBKB/IKBKG.
  CHUK/IKBKB/IKBKG phosphorylates NFKBIB/NFKBIA/NFKBIE.
  Calcium cation activates PPP3CB group (PPP3CB, PPP3CA, PPP3CC, PPP3R1, CHP1, 100080461 [PPP3C], 100084594 [PPP3C]).
  PPP3CB group activates NFATC2 group (NFATC2, NFATC3, NFATC1, NFAT5, 100093569 [NFATC1]) by dephosphorylation.
  NFATC2 group induces expression of TBX21, 100080275 [IFNG], IL12RB1/IL12RB2, GATA3, IL2RA, IL4R, IL5 and 103166612 [IL13].
  ORAN-DRA group (ORAN-DRA, 100088053 [MHC2], 100088072 [MHC2], 103166389 [MHC2], 114807636 [MHC2], 114807666 [MHC2]) activates the complex of 100078139 [TRBV]/100681399 [TRBV] + CD247.
  The complex of 100078139 [TRBV]/100681399 [TRBV] + CD247 binds ZAP70.
  MAPK1/MAPK3 activates FOS by phosphorylation.
  FOS induces expression of TBX21, 100080275 [IFNG], IL12RB1/IL12RB2, GATA3, IL2RA, IL4R, IL5 and 103166612 [IL13].
  NFKB1/RELA/100081469 [NFKB1] dissociates from NFKBIB/NFKBIA/NFKBIE.
  NFKB1/RELA/100081469 [NFKB1] induces expression of TBX21, 100080275 [IFNG], IL12RB1/IL12RB2, GATA3, IL2RA, IL4R, IL5 and 103166612 [IL13].
  IL2RA/IL2RB/IL2RG activates STAT5B.
  IL2RA/IL2RB/IL2RG binds JAK1/JAK3.
  STAT5B induces expression of GATA3, IL2RA and IL4R.
  IL4R activates STAT6.
  IL4R binds JAK1/JAK3.
  STAT6 induces expression of GATA3, IL2RA and IL4R.
  GATA3 induces expression of GATA3, IL2RA, IL4R, IL5, 103166612 [IL13] and MAF.
  GATA3 inhibits TBX21.
  GATA3 represses expression of IL12RB1/IL12RB2.
  TBX21 induces expression of 100080275 [IFNG] and IL12RB1/IL12RB2.
  TBX21 represses expression of GATA3.
  TBX21 binds RUNX3.
  JAG1/JAG2 activates NOTCH2/NOTCH1.
  NOTCH2/NOTCH1 activates the complex of MAML1 group + RBPJ/RBPJL.
  The complex of MAML1 group + RBPJ/RBPJL induces expression of GATA3.
  MAF induces expression of IL2RA and IL4R.

## Genes
  PLCG1 (100078757): 1-phosphatidylinositol-4 [K01116; EC 3.1.4.11]
  100081469: nuclear factor NF-kappa-B p105 subunit-like [K02580]
  NFKB1 (100083819): nuclear factor NF-kappa-B p105 subunit-like [K02580]
  NFKBIB (114812052): NF-kappa-B inhibitor beta [K02581]
  NOTCH2 (100081510): notch 2 [K02599, K20994]
  NOTCH1 (100092718): neurogenic locus notch homolog protein 1 isoform X2 [K02599]
  PPP3CB (100073776): protein phosphatase 3, catalytic subunit, beta isozyme [K04348; EC 3.1.3.16]
  100080461: calcineurin subunit A-like [K04348; EC 3.1.3.16]
  PPP3CA (100083890): protein phosphatase 3, catalytic subunit, alpha isozyme [K04348; EC 3.1.3.16]
  100084594: calcineurin subunit A-like [K04348; EC 3.1.3.16]
  PPP3CC (100087467): protein phosphatase 3, catalytic subunit, gamma isozyme [K04348; EC 3.1.3.16]
  MAPK1 (100085480): mitogen-activated protein kinase 1-like [K04371; EC 2.7.11.24]
  MAPK3 (100086487): mitogen-activated protein kinase 3 [K04371; EC 2.7.11.24]
  FOS (100075021): proto-oncogene c-Fos-like [K04379]
  MAPK9 (100073424): mitogen-activated protein kinase 9 [K04440; EC 2.7.11.24]
  MAPK8 (100076033): mitogen-activated protein kinase 8 [K04440; EC 2.7.11.24]
  MAPK10 (100082590): uncharacterized LOC100082590 [K04440; EC 2.7.11.24]
  MAPK13 (100078507): mitogen-activated protein kinase 13-like [K04441; EC 2.7.11.24]
  MAPK11 (100091330): mitogen-activated protein kinase 11-like [K04441; EC 2.7.11.24]
  MAPK14 (100092264): mitogen-activated protein kinase 14 isoform X1 [K04441; EC 2.7.11.24]
  MAPK12 (100093026): mitogen-activated protein kinase 12-like [K04441; EC 2.7.11.24]
  NFATC3 (100073470): nuclear factor of activated T-cells, cytoplasmic, calcineurin-dependent 3 [K04446, K17333]
  NFATC2 (100077893): nuclear factor of activated T-cells, cytoplasmic, calcineurin-dependent 2 [K04446, K17332]
  NFATC1 (100078396): nuclear factor of activated T-cells [K04446]
  NFAT5 (100079055): nuclear factor of activated T-cells 5, tonicity-responsive [K04446]
  100093569: nuclear factor of activated T-cells [K04446]
  JAK2 (100074305): tyrosine-protein kinase JAK2-like [K04447; EC 2.7.10.2]
  CHUK (100082351): conserved helix-loop-helix ubiquitous kinase [K04467; EC 2.7.11.10]
  100080275: uncharacterized LOC100080275 [K04687]
  NFKBIA (100090081): NF-kappa-B inhibitor alpha-like [K04734]
  RELA (100074633): transcription factor p65-like [K04735]
  IL12RB1 (100079998): interleukin-12 receptor subunit beta-1-like [K05063]
  IL12RB2 (100081756): interleukin-12 receptor subunit beta-2-like [K05064]
  IL2RA (103165385): interleukin-2 receptor subunit alpha isoform X2 [K05068]
  IL2RB (100092851): interleukin-2 receptor subunit beta-like [K05069]
  IL2RG (114812802): cytokine receptor common subunit gamma [K05070]
  IL4R (103164911): interleukin-4 receptor subunit alpha [K05071]
  IFNGR1 (100078574): interferon gamma receptor 1-like [K05132]
  IFNGR2 (100083438): interferon gamma receptor 2 isoform X1 [K05133]
  IL12A (100086041): uncharacterized LOC100086041 [K05406]
  IL12B (100074930): interleukin-12 subunit beta-like [K05425]
  IL5 (103165905): interleukin-5 [K05428]
  103166612: interleukin 13 [K05435]
  LCK (100078190): tyrosine-protein kinase Lck-like [K05856; EC 2.7.10.2]
  NFKBIE (100083673): NF-kappa-B inhibitor epsilon-like [K05872]
  DLL4 (100084879): delta-like protein 4-like [K06051]
  DLL1 (100088465): delta-like 1 (Drosophila) [K06051]
  DLL3 (100088980): delta-like protein 3 [K06051]
  JAG1 (100084421): jagged 1 [K06052]
  JAG2 (100091037): jagged 2 [K06052, K21635]
  RBPJ (100083614): suppressor of hairless protein homolog [K06053]
  RBPJL (100087009): recombining binding protein suppressor of hairless-like protein [K06053]
  MAML1 (100074347): mastermind-like protein 1-like [K06061]
  100080195: mastermind-like protein 2-like [K06061]
  MAML3 (100081801): mastermind-like protein 3-like [K06061]
  MAML2 (103170151): mastermind-like protein 2 [K06061]
  PPP3R1 (100083665): calcineurin subunit B type 1-like [K06268]
  CHP1 (100091649): calcium-binding protein p22-like [K06268]
  100090811: T-cell surface glycoprotein CD3 delta chain [K06450]
  CD3E (103164647): T-cell surface glycoprotein CD3 epsilon chain [K06451]
  CD3G (100090795): T-cell surface glycoprotein CD3 gamma chain-like [K06452]
  CD247 (100082718): uncharacterized LOC100082718 [K06453]
  CD4 (103165339): T-cell surface glycoprotein CD4 isoform X1 [K06454]
  ORAN-DRA (100079322): MHC class II DR alpha [K06752]
  100088053: HLA class II histocompatibility antigen, DR beta 5 chain [K06752]
  100088072: h-2 class II histocompatibility antigen [K06752]
  103166389: RLA class II histocompatibility antigen, DP alpha-1 chain-like isoform X1 [K06752]
  114807636: class II histocompatibility antigen, M beta 1 chain [K06752]
  114807666: HLA class II histocompatibility antigen, DM alpha chain [K06752]
  IKBKB (100078925): inhibitor of kappa light polypeptide gene enhancer in B-cells, kinase beta [K07209; EC 2.7.11.10]
  IKBKG (100073613): NF-kappa-B essential modulator-like [K07210]
  ZAP70 (100084852): zeta-chain (TCR) associated protein kinase 70kDa [K07360; EC 2.7.10.2]
  LAT (114809080): linker for activation of T-cells family member 1 [K07362]
  MAF (103166486): transcription factor Maf [K09035]
  RUNX3 (100093473): runt-related transcription factor 3 [K09279]
  TBX21 (100084162): T-box transcription factor TBX21 [K10166]
  100078139: T-cell receptor beta chain T17T-22-like [K10785]
  100681399: T-cell receptor beta chain T17T-22-like [K10785]
  JAK1 (100082981): tyrosine-protein kinase JAK1 isoform X1 [K11217; EC 2.7.10.2]
  JAK3 (100085612): tyrosine-protein kinase JAK3 [K11218; EC 2.7.10.2]
  TYK2 (100681576): LOW QUALITY PROTEIN: non-receptor tyrosine-protein kinase TYK2 [K11219; EC 2.7.10.2]
  STAT1 (100087266): signal transducer and activator of transcription 1-like [K11220]
  100087021: signal transducer and activator of transcription 4-like [K11222]
  STAT4 (100680834): signal transducer and activator of transcription 4-like [K11222]
  STAT5B (100092915): LOW QUALITY PROTEIN: signal transducer and activator of transcription 5B [K11224]
  STAT6 (103171440): signal transducer and activator of transcription 6 [K11225]
  GATA3 (100085002): trans-acting T-cell-specific transcription factor GATA-3 isoform X1 [K17895]
  PRKCQ (100085025): protein kinase C, theta [K18052; EC 2.7.11.13]
